Organism: Draconibacterium orientale FH5T, genome GCF_000626635.1 (Bacteroidota); 3 of 5 orthologous groups of one pathway present.

- XapA, Purine nucleoside phosphorylase (COG0005; EC 2.4.2.1): FH5T_RS05940 (WP_038556723.1, 256 aa), FH5T_RS10730 (WP_038558356.1, 270 aa)
- Apt, Adenine/guanine phosphoribosyltransferases (COG0503; EC 2.4.2.7): FH5T_RS07420 (WP_051568155.1, 173 aa)
- HptA, Hypoxanthine-guanine phosphoribosyltransferase (COG0634; EC 2.4.2.8): FH5T_RS10275 (WP_038558192.1, 179 aa)
Not found in this genome: DeoD (COG0813), Hpt1 (COG2236)

Pathway or system: Purine salvage.
